Organism: Skermanella stibiiresistens SB22. Proteins placed by automatic annotation (unreviewed entries).

Member: anhydro-N-acetylmuramic acid kinase (EC 2.7.1.170). Genes: anmK (N825_16730, W9GZ22)
  1,6-anhydro-N-acetyl-beta-muramate + ATP + H2O = N-acetyl-D-muramate 6-phosphate + ADP + H(+) [RHEA:24952]

Pathway: peptidoglycan recycling (cell wall biogenesis) in Skermanella stibiiresistens SB22.
